Other Amino Acid Metabolism in Sagittula stellata E 37
Subsystem of EMBL GEMs Sagittula stellata E 37, a genome-scale metabolic model of Sagittula stellata E 37. It holds 4 reactions and 7 genes.
The model file names no subsystems; reactions are grouped by the subsystem or pathway that their identifiers have in BiGG, VMH, KEGG or MetaCyc, so a group may be only a fragment of its pathway.

reaction | equation | compartment | EC | gene rule | PMID
AMID4: Amidase | H2O + Acetamide -> Acetate + Ammonium | cytosol | 3.5.1.4 | WP_005859797.1 | -
CHOLD: Choline dehydrogenase | Choline + NAD+ -> Betaine aldehyde + H+ + NADH | cytosol | 1.1.1.1 | WP_040604270.1 or WP_040604968.1 or WP_083803467.1 | -
DALAOX: D amino acid oxidase | D-Alanine + H2O + O2 -> Hydrogen peroxide + Ammonium + Pyruvate | cytosol | 1.4.3.3 | WP_005861899.1 | -
GTMLT: G glutamyltransferase | L-Alanine + Reduced glutathione -> Cys-Gly + 5 L Glutamyl L alanine | cytosol | 2.3.2.2 | WP_005861823.1 and WP_005862609.1 | -